Phenylalanine metabolism - Prosthecochloris aestuarii
KEGG pathway paa00360
Organism: Prosthecochloris aestuarii (Prokaryotes > Bacteria > Chlorobiota > Prosthecochloris)
The steps and any description are KEGG's general ones. This genome's genes are matched to them by orthology.
Class: Metabolism > Amino acid metabolism

Reactions
- Phenylpyruvate <=> L-Phenylalanine. L-Phenylalanine + 2-Oxoglutarate <=> Phenylpyruvate + L-Glutamate (R00694, EC 2.6.1.1, 2.6.1.9). Catalysed by aspartate aminotransferase: Paes_1370; histidinol-phosphate aminotransferase: Paes_1382.
- L-Phenylalanine => 2-Phenylacetamide. L-Phenylalanine + Oxygen <=> 2-Phenylacetamide + CO2 (R00698, EC 1.11.1.21). Catalysed by catalase-peroxidase: Paes_0148.
